MapMan bin: RNA processing > messenger ribonucleoparticle (mRNP) export > TREX-2 mRNP trafficking complex > component DSS1/Sem1
Species: Actinidia chinensis
Database: MapMan bin assignment (PLAZA 5.0)
Identifier: 16.10.2.4
Parent bin: RNA processing > messenger ribonucleoparticle (mRNP) export > TREX-2 mRNP trafficking complex

Genes assigned to this bin (3):
- Actinidia04982
- Actinidia19094
- Actinidia33056
